Organism: Ferribacterium limneticum 77, genome GCF_020510565.1 (Betaproteobacteria); 10 of 18 orthologous groups of one pathway present.

- GlpA, Glycerol-3-phosphate dehydrogenase (COG0578; EC 1.1.5.3): KI610_RS11895 (WP_226495178.1, 515 aa)
  a quinone + sn-glycerol 3-phosphate = dihydroxyacetone phosphate + a quinol
- GpsA, Glycerol-3-phosphate dehydrogenase (COG0240; EC 1.1.1.94): KI610_RS16755 (WP_226496085.1, 329 aa)
  (1) sn-glycerol 3-phosphate + NAD(+) = dihydroxyacetone phosphate + NADH + H(+). (2) sn-glycerol 3-phosphate + NADP(+) = dihydroxyacetone phosphate + NADPH + H(+)
- LldD, Isopentenyl-diphosphate delta-isomerase (COG1304; EC 5.3.3.2): KI610_RS05595 (WP_226497679.1, 373 aa)
  isopentenyl diphosphate = dimethylallyl diphosphate
- Dxr, 1-deoxy-D-xylulose 5-phosphate reductoisomerase (COG0743; EC 1.1.1.267): KI610_RS12690 (WP_226495329.1, 398 aa)
  2-C-methyl-D-erythritol 4-phosphate + NADP(+) = 1-deoxy-D-xylulose 5-phosphate + NADPH + H(+)
- IspA, Geranylgeranyl pyrophosphate synthase (COG0142; EC 2.5.1.10): KI610_RS05710 (WP_226497697.1, 322 aa), KI610_RS07775 (WP_226498081.1, 297 aa)
  isopentenyl diphosphate + (2E)-geranyl diphosphate = (2E,6E)-farnesyl diphosphate + diphosphate
- IspD, 2-C-methyl-D-erythritol 4-phosphate cytidylyltransferase (COG1211; EC 2.7.7.60): KI610_RS11405 (WP_226495093.1, 228 aa)
  2-C-methyl-D-erythritol 4-phosphate + CTP + H(+) = 4-CDP-2-C-methyl-D-erythritol + diphosphate
- IspE, 4-diphosphocytidyl-2-C-methyl-D-erythritol 2-phosphate synthase (COG1947; EC 2.7.1.148): KI610_RS17805 (WP_226496283.1, 282 aa)
  4-CDP-2-C-methyl-D-erythritol + ATP = 4-CDP-2-C-methyl-D-erythritol 2-phosphate + ADP + H(+)
- IspF, 2-C-methyl-D-erythritol 2,4-cyclodiphosphate synthase (COG0245; EC 4.6.1.12): KI610_RS11410 (WP_226495094.1, 164 aa)
  4-CDP-2-C-methyl-D-erythritol 2-phosphate = 2-C-methyl-D-erythritol 2,4-cyclic diphosphate + CMP
- IspG, 4-hydroxy-3-methylbut-2-enyl diphosphate synthase IspG/GcpE (COG0821; EC 1.17.7.1;EC 1.17.7.3): KI610_RS08210 (WP_226498156.1, 409 aa)
  (2E)-4-hydroxy-3-methylbut-2-enyl diphosphate + 2 oxidized [2Fe-2S]-[ferredoxin] + H2O = 2-C-methyl-D-erythritol 2,4-cyclic diphosphate + 2 reduced [2Fe-2S]-[ferredoxin] + H(+); (2E)-4-hydroxy-3-methylbut-2-enyl diphosphate + oxidized [flavodoxin] + H2O + 2 H(+) = 2-C-methyl-D-erythritol 2,4-cyclic diphosphate + reduced [flavodoxin]
- IspH, 4-Hydroxy-3-methylbut-2-enyl diphosphate reductase IspH (COG0761; EC 1.17.7.4): KI610_RS07855 (WP_226498096.1, 308 aa)
  (1) isopentenyl diphosphate + 2 oxidized [2Fe-2S]-[ferredoxin] + H2O = (2E)-4-hydroxy-3-methylbut-2-enyl diphosphate + 2 reduced [2Fe-2S]-[ferredoxin] + 2 H(+). (2) dimethylallyl diphosphate + 2 oxidized [2Fe-2S]-[ferredoxin] + H2O = (2E)-4-hydroxy-3-methylbut-2-enyl diphosphate + 2 reduced [2Fe-2S]-[ferredoxin] + 2 H(+)
Not found in this genome: DAK1 (COG2376), GldA (COG0371), PksG (COG3425), HMG1 (COG1257), ERG12 (COG1577), ERG8 (COG3890), MVD1 (COG3407), Idi (COG1443)

Pathway or system: Isoprenoid biosynthesis.
